Potri.007G138100 targets
Populus trichocarpa, PlantRegMap

Method: promoter motif matches that lie in conserved elements or pass the FunTFBS conservation filter

Targets with a functional binding site (FunTFBS) (67):
Potri.002G088200 Potri.002G128100 Potri.012G037900 Potri.014G055100 Potri.005G226300 Potri.005G000700 Potri.005G137500 Potri.001G454600 Potri.018G047800 Potri.001G002600 Potri.010G234300 Potri.011G092700 Potri.018G078800 Potri.007G042300 Potri.007G086500 Potri.016G133700 Potri.002G036500 Potri.001G135800 Potri.008G214700 Potri.001G257000 Potri.015G016600 Potri.012G064200 Potri.019G066000 Potri.015G074900 Potri.T140000
Potri.013G146300 Potri.T172200 Potri.015G017100 Potri.010G153500 Potri.009G065300 Potri.001G006400 Potri.004G157700 Potri.003G050100 Potri.009G010600 Potri.005G134000 Potri.017G146800 Potri.009G020300 Potri.001G133400 Potri.008G165700 Potri.006G057600 Potri.008G201100 Potri.016G100200 Potri.004G084200 Potri.014G124200 Potri.003G157100 Potri.001G358100 Potri.006G132600 Potri.010G038400 Potri.001G016100 Potri.001G271200
Potri.019G083600 Potri.005G000400 Potri.010G089600 Potri.003G100100 Potri.018G102800 Potri.017G099800 Potri.003G146800 Potri.T009300 Potri.002G199600 Potri.006G015500 Potri.010G079600 Potri.010G072900 Potri.006G214500 Potri.001G073900 Potri.012G028100 Potri.017G114000 Potri.003G196600

Targets with a motif in a conserved element (229):
Potri.011G066600, Potri.010G204800, Potri.T140800, Potri.001G132900, Potri.010G101100, Potri.009G111300, Potri.003G083800, Potri.001G032900, Potri.006G188700, Potri.005G058000, Potri.009G120900, Potri.T171000, Potri.T006600, Potri.011G113800, Potri.010G162600, Potri.006G233300, Potri.010G197700, Potri.002G081000, Potri.006G158000, Potri.005G112800, Potri.018G139600, Potri.006G044800, Potri.019G028400, Potri.009G076100, Potri.001G371600,
Potri.014G034600, Potri.017G014500, Potri.006G050700, Potri.009G034900, Potri.014G027200, Potri.003G122700, Potri.001G001300, Potri.005G132900, Potri.008G065800, Potri.006G000500, Potri.002G165400, Potri.005G160200, Potri.008G040200, Potri.005G132700, Potri.012G039300, Potri.007G067800, Potri.018G081300, Potri.003G157000, Potri.008G217900, Potri.008G014800, Potri.012G125300, Potri.012G031600, Potri.016G121600, Potri.006G087800, Potri.005G132300,
Potri.012G115900, Potri.003G085900, Potri.008G224400, Potri.001G306100, Potri.010G121300, Potri.001G109200, Potri.007G017500, Potri.001G132200, Potri.013G070000, Potri.017G046100, Potri.014G085400, Potri.003G037000, Potri.002G243300, Potri.018G053700, Potri.001G403400, Potri.T082600, Potri.017G046400, Potri.013G050600, Potri.006G139800, Potri.005G229400, Potri.008G014900, Potri.010G192000, Potri.017G014600, Potri.018G068400, Potri.014G186600,
Potri.002G039100, Potri.001G096200, Potri.010G041400, Potri.014G036400, Potri.006G110500, Potri.010G191900, Potri.001G208700, Potri.T141200, Potri.006G205600, Potri.018G116400, Potri.008G191600, Potri.010G056500, Potri.018G039000, Potri.008G224500, Potri.001G191500, Potri.001G258900, Potri.018G028700, Potri.010G057300, Potri.010G180200, Potri.012G080200, Potri.005G208900, Potri.004G227000, Potri.014G052800, Potri.011G053300, Potri.019G133200,
Potri.012G142100, Potri.009G093400, Potri.T140900, Potri.006G040700, Potri.001G304000, Potri.003G164600, Potri.001G182600, Potri.010G060300, Potri.011G088500, Potri.018G031100, Potri.014G185700, Potri.002G088800, Potri.011G086800, Potri.014G165600, Potri.008G139000, Potri.003G049000, Potri.003G030600, Potri.015G023300, Potri.018G085300, Potri.001G298500, Potri.T159800, Potri.001G418800, Potri.005G110300, Potri.008G224600, Potri.010G051300,
Potri.011G072000, Potri.014G185400, Potri.010G077900, Potri.012G041200, Potri.008G037500, Potri.004G209600, Potri.008G103300, Potri.T141000, Potri.008G065500, Potri.001G047400, Potri.001G243400, Potri.018G125100, Potri.003G090700, Potri.004G051000, Potri.012G021900, Potri.008G002600, Potri.007G087700, Potri.013G035900, Potri.012G104800, Potri.007G063300, Potri.001G156600, Potri.008G046700, Potri.003G003500, Potri.014G062000, Potri.017G095100,
Potri.002G104500, Potri.003G077800, Potri.016G117100, Potri.018G032300, Potri.008G171800, Potri.018G048700, Potri.011G113600, Potri.008G056000, Potri.018G085400, Potri.019G051900, Potri.015G018900, Potri.T044400, Potri.005G227700, Potri.001G013300, Potri.001G205400, Potri.007G006300, Potri.006G209400, Potri.T069700, Potri.003G095400, Potri.017G078600, Potri.001G021400, Potri.015G147200, Potri.014G072700, Potri.010G117800, Potri.012G062300,
Potri.010G051200, Potri.005G132800, Potri.004G047600, Potri.014G034700, Potri.006G042000, Potri.003G040000, Potri.004G044300, Potri.017G001100, Potri.018G083300, Potri.008G126700, Potri.006G145100, Potri.008G189700, Potri.016G005900, Potri.005G209000, Potri.002G021500, Potri.001G370900, Potri.013G067900, Potri.003G158700, Potri.008G223900, Potri.004G177400, Potri.003G037300, Potri.010G244700, Potri.012G037800, Potri.015G037800, Potri.006G130000,
Potri.005G132500, Potri.009G130100, Potri.013G080700, Potri.009G005900, Potri.006G167600, Potri.006G160100, Potri.006G271400, Potri.014G192900, Potri.017G048800, Potri.001G457000, Potri.009G099300, Potri.001G083900, Potri.T159900, Potri.009G169800, Potri.006G132500, Potri.012G001800, Potri.004G003800, Potri.010G005600, Potri.013G070200, Potri.T006700, Potri.005G223200, Potri.011G007400, Potri.008G210300, Potri.003G033100, Potri.007G068400,
Potri.005G133100, Potri.010G176200, Potri.010G066800, Potri.014G043800
